Lipoate biosynthesis in Lutibacter profundi LP1

Genome GCF_001543325.1 (Bacteroidota); 2 of 3 orthologous groups present.

- LipA, Lipoate synthase (COG0320; EC 2.8.1.8): Lupro_RS00750 (WP_068205596.1, 290 aa)
  [[Fe-S] cluster scaffold protein carrying a second [4Fe-4S](2+) cluster] + N(6)-octanoyl-L-lysyl-[protein] + 2 oxidized [2Fe-2S]-[ferredoxin] + 2 S-adenosyl-L-methionine + 4 H(+) = [[Fe-S] cluster scaffold protein] + N(6)-[(R)-dihydrolipoyl]-L-lysyl-[protein] + 4 Fe(3+) + 2 hydrogen sulfide + 2 5'-deoxyadenosine + 2 L-methionine + 2 reduced [2Fe-2S]-[ferredoxin]
- LipB, Lipoate-protein ligase B (COG0321; EC 2.3.1.181): Lupro_RS06075 (WP_068207345.1, 230 aa)
  octanoyl-[ACP] + L-lysyl-[protein] = N(6)-octanoyl-L-lysyl-[protein] + holo-[ACP] + H(+)
Not found in this genome: LplA (COG0095)
